L-threonine degradation via oxydo-reductase pathway in Flavobacterium cutihirudinis

Class: Amino-acid degradation. Proteins placed by automatic annotation (unreviewed entries).

Sub-pathway: glycine from L-threonine
Step 2 of 2: glycine C-acetyltransferase (EC 2.3.1.29). Genes: kbl (BD847_1385, A0A3D9FV70)
  glycine + acetyl-CoA = (2S)-2-amino-3-oxobutanoate + CoA [RHEA:20736]
